S-methylmethionine cycle

Organism: Oryza sativa Indica Group
Source: Plant Reactome R-OSI-1119349; GO: S-methylmethionine cycle (GO:0033528)

Inferred computationally, by protein orthology, from the curated rice pathway; names of forms and residue numbers follow that pathway's proteins.

Part of: Amino acid metabolism

Steps in order:

(1) S-methyl-L-methionine+L-homocysteine->L-methionine
Reaction: LHCYS + SMM → L-Met
Compartment: cytosol
Catalysed by: homocysteine S-methyltransferase, S-adenosylmethionine-homocysteine S-methyltransferase activity (EC 2.1.1.10)
Where:
  LHCYS = L-homocysteine
  SMM = S-methyl-L-methionine zwitterion
  L-Met = L-methionine zwitterion
  homocysteine S-methyltransferase = any of BGIOSGA012137, BGIOSGA037758, BGIOSGA032938
Follows, from another pathway: cystathionine beta-lyase (in Methionine biosynthesis II)
Followed by: step 2

(2) Methionine S-methyltransferase
Reaction: L-Met + AdoMet → AdoHcy + SMM
Compartment: cytosol
Catalysed by: Homologues of methionine S-methyltransferase (LOC_OS05G01470.1), methionine S-methyltransferase activity (EC 2.1.1.12)
Where:
  AdoMet = S-adenosyl-L-methionine zwitterion
  AdoHcy = S-adenosyl-L-homocysteine zwitterion
  Homologues of methionine S-methyltransferase (LOC_OS05G01470.1) = any of BGIOSGA018973, BGIOSGA018972
Followed by: step 1

Genes (5): BGIOSGA012137, BGIOSGA018972, BGIOSGA018973, BGIOSGA032938, BGIOSGA037758